# ATP-dependent chromatin remodeling - Anthonomus grandis grandis (boll weevil)
KEGG pathway agrg03082
Organism: Anthonomus grandis grandis (boll weevil) (Eukaryotes > Animals > Insects > Coleoptera)
Genes are placed on KEGG's reference pathway by orthology. The organism may not use every step.
Only part of this genome's gene assignments is listed here.
Class: Genetic Information Processing > Chromosome

[Genes]
  Chrac-14 (126747247): DNA polymerase epsilon subunit 3 [K02326; EC 2.7.7.7]
  pont (126742116): ruvB-like helicase 1 [K04499; EC 5.6.2.4]
  Uch-L5 (126740234): ubiquitin carboxyl-terminal hydrolase isozyme L5 [K05610; EC 3.4.19.12]
  126734776: actin, cytoplasmic 2-like [K05692]
  126734801: actin-5C-like [K05692]
  126734809: actin-5C [K05692]
  126736252: actin, muscle [K05692]
  126738000: actin, muscle [K05692]
  126740784: actin, acrosomal process isoform-like [K05692]
  126747716: actin, muscle-like [K05692]
  HDAC1 (126735751): histone deacetylase HDAC1 isoform X1 [K06067; EC 3.5.1.98]
  Nipped-A (126738113): transcription-associated protein 1 isoform X1 [K08874]
  Pho (126749059): transcriptional repressor protein YY1-like [K09201]
  Caf1-55 (126745920): histone-binding protein RBBP4 [K10752]
  His2Av (126736567): histone H2A.V [K11251]
  126741521: histone H2A, sperm-like [K11251]
  126743246: histone H2A [K11251]
  126745289: histone H2A, sperm-like [K11251]
  126746423: histone H2A-like [K11251]
  126749678: histone H2A [K11251]
  126749679: histone H2A [K11251]
  126749680: histone H2A [K11251]
  126749681: histone H2A [K11251]
  Tip60 (126738650): histone acetyltransferase Tip60 [K11304; EC 2.3.1.48]
  Ing3 (126748816): inhibitor of growth protein 3 isoform X1 [K11319]
  126734925: bromodomain-containing protein 8-like [K11321]
  E(Pc) (126735873): enhancer of polycomb homolog 1 [K11322]
  DMAP1 (126734731): DNA methyltransferase 1-associated protein 1 [K11324]
  126750289: ruvB-like 2 [K11338; EC 5.6.2.3]
  MRG15 (126741457): mortality factor 4-like protein 1 isoform X1 [K11339]
  Gas41 (126742168): YEATS domain-containing protein 4 [K11341]
  MrgBP (126734475): MRG\/MORF4L-binding protein [K11343]
  Eaf6 (126745893): chromatin modification-related protein MEAF6 [K11344]
  MBD-like (126745113): methyl-CpG-binding domain protein 2 [K11590]
  Mi-2 (126746628): chromodomain-helicase-DNA-binding protein Mi-2 homolog [K11643; EC 5.6.2.-]
  126745399: ATP-dependent helicase brm-like isoform X1 [K11647; EC 5.6.2.-]
  126745400: ATP-dependent helicase brm-like [K11647; EC 5.6.2.-]
  Snr1 (126742660): SWI\/SNF-related matrix-associated actin-dependent regulator of chromatin subfamily B member 1 [K11648]
  mor (126748884): SWI\/SNF complex subunit SMARCC2 isoform X1 [K11649]
  126748923: SWI\/SNF complex subunit SMARCC2-like [K11649]
  Bap60 (126742392): brahma-associated protein of 60 kDa [K11650]
  126741220: pre-mRNA 3' end processing protein WDR33-like isoform X1 [K11651]
  Bap55 (126742215): actin-like protein 6B [K11652]
  126748740: actin-like protein 6B isoform X1 [K11652]
  osa (126748117): trithorax group protein osa isoform X1 [K11653]
  126744371: chromatin-remodeling complex ATPase chain Iswi [K11654; EC 5.6.2.-]
  Chrac-16 (126743335): chromatin accessibility complex 16kD protein [K11656]
  MTA1-like (126736225): metastasis-associated protein MTA1 [K11660]
  Arp6 (126739407): actin-related protein 6 [K11662]
  126746974: zinc finger HIT domain-containing protein 1 [K11663]
  YL-1 (126734037): vacuolar protein sorting-associated protein 72 homolog [K11664]
  Ino80 (126749162): chromatin-remodeling ATPase INO80 isoform X1 [K11665; EC 5.6.2.-]
  126736672: INO80 complex subunit B [K11666]
  126737841: INO80 complex subunit C [K11667]
  Arp5 (126748256): actin-related protein 5 isoform X1 [K11672]
  Arp8 (126750116): actin-related protein 8 [K11673]
  Rcd5 (126738717): microspherule protein 1 [K11674]
  Brd7-9 (126748341): bromodomain-containing protein 7 isoform X1 [K11723]
  Nurf-38 (126734222): inorganic pyrophosphatase isoform X1 [K11726; EC 3.6.1.1]
  E(bx) (126746476): nucleosome-remodeling factor subunit NURF301 isoform X1 [K11728]
  126741522: protein polybromo-1 isoform X1 [K11757]
  Bap170 (126744573): AT-rich interactive domain-containing protein 2 [K11765]
  126739641: zinc finger protein ubi-d4 B-like isoform X1 [K13196]
  simj (126739632): transcriptional repressor p66-beta isoform X1 [K23194]
  126734148: chromatin complexes subunit BAP18 [K23406]
  BCL7-like (126742487): B-cell CLL\/lymphoma 7 protein family member B [K25605]
  tou (126743274): bromodomain adjacent to zinc finger domain protein 2B isoform X1 [K26167]
